# Ribosome biogenesis in eukaryotes - Hydrogenophaga crassostreae
KEGG pathway hyl03008
Organism: Hydrogenophaga crassostreae (Prokaryotes > Bacteria > Betaproteobacteria > Hydrogenophaga)
Genes are placed on KEGG's reference pathway by orthology. The organism may not use every step.
Only part of this genome's gene assignments is listed here.
Class: Genetic Information Processing > Translation

[Genes]
LPB072_16755: ribonuclease III [K03685; EC 3.1.26.3]
LPB072_07270: serine protein kinase RIO [K07178; EC 2.7.11.1]
LPB072_06985: oligoribonuclease [K13288; EC 3.1.-.-]
